One subsystem of AGORA2 Scardovia inopinata F0304, a genome-scale metabolic model of Scardovia inopinata F0304, version 2.01: 4 reactions and 9 genes.

1. 3, 4-Dihydroxyphenylethyleneglycol:NAD+ Oxidoreductase, EC 1.1.1.1
   3,4-Dihydroxymandelaldehyde + H+ + NADH <-> 3,4-Dihydroxyphenylethyleneglycol + NAD+  (cytosol)
   Genes: g.2728.peg.516 or g.2728.peg.613 or g.2728.peg.392

2. Arogenate dehydrogenase (NAD+), EC 1.3.1.43
   L-Arogenate + NAD+ <-> CO2 + NADH + L-tyrosine  (cytosol)
   Genes: 641146.3.928_22.peg

3. Arogenate dehydrogenase (NADP+), EC 1.3.1.78
   L-Arogenate + NADP+ <-> CO2 + NADPH + L-tyrosine  (cytosol)
   Genes: g.2728.peg.1274

4. Tyrosine Transaminase, EC 2.6.1.1, 2.6.1.5, 2.6.1.57, 2.6.1.9
   2-Oxoglutarate + L-tyrosine <-> 3-(4-hydroxyphenyl)pyruvate + L-glutamate  (cytosol)
   Genes: 641146.3.1138_21.peg or 641146.3.1269_21.peg or 641146.3.358_17.peg or 641146.3.951_21.peg

Subsystem: Tyrosine metabolism